Pathway: ErbB signaling pathway - Pezoporus occidentalis (night parrot)
KEGG pathway pocc04012
Organism: Pezoporus occidentalis (night parrot) (Eukaryotes > Animals > Birds > Psittaciformes)
Derived from the reference map by orthology, which does not show that the pathway is active here.
Only part of this genome's gene assignments is listed here.
Class: Environmental Information Processing > Signal transduction

Interactions and regulation (reference wiring, genes placed by orthology)
- Key: -> activation, -| inhibition, => induced expression, =| repressed expression, --- binding, -+- dissociation, ..> indirect effect, -/- lost interaction, ... state change.
- EGF -> EGFR
- EGFR -> PLCG1/PLCG2/134167834 [PLCG1]; 134168225 [STAT5B]; CRK/CRKL; SHC1 group (SHC1, SHC2, SHC3, SHC4) (phosphorylation)
- EGFR -> SRC; GRB2
- PLCG1/PLCG2/134167834 [PLCG1] is linked to CAMK2A/CAMK2D/CAMK2G via D-myo-Inositol 1,4,5-trisphosphate
- PLCG1/PLCG2/134167834 [PLCG1] is linked to PRKCA/PRKCB/PRKCG via Diacylglycerol
- SRC -> PTK2 (phosphorylation)
- CRK/CRKL -> ABL1/ABL2
- SHC1 group -> GRB2
- GRB2 -> SOS1/SOS2
- SOS1/SOS2 -> KRAS/NRAS
- KRAS/NRAS -> BRAF/RAF1
- BRAF/RAF1 -> MAP2K1/MAP2K2 (phosphorylation)
- MAP2K1/MAP2K2 -> MAPK1 (phosphorylation)
- MAPK1 -> MYC (phosphorylation)
- GRB2 -> GAB1
- GAB1 -> PIK3CA group (PIK3CA, PIK3CD, PIK3CB, PIK3R1, PIK3R3, PIK3R2)
- PIK3CA group is linked to AKT1/AKT3/AKT2 via Phosphatidylinositol-3,4,5-trisphosphate
- AKT1/AKT3/AKT2 -> MTOR (phosphorylation)
- AKT1/AKT3/AKT2 -| GSK3B (phosphorylation)
- MTOR -> RPS6KB2/RPS6KB1 (phosphorylation)
- MTOR -| EIF4EBP1 (phosphorylation)
- EGFR -> PLCG1/PLCG2/134167834 [PLCG1]; CBL; 134168225 [STAT5B]; CRK/CRKL (phosphorylation)
- EGFR -> SRC; GRB2
- AREG -> EGFR
- ERBB2 -> SHC1 group (phosphorylation)
- ERBB2 -> GRB2
- PAK2/PAK3/PAK6 ..> MAP2K4/MAP2K7
- MAP2K4/MAP2K7 -> MAPK8/MAPK10/MAPK9 (phosphorylation)
- MAPK8/MAPK10/MAPK9 -> JUN (phosphorylation)
- NRG2 -> ERBB3; ERBB4
- ERBB4 -> SHC1 group (phosphorylation)
- ERBB4 -> GRB2; PIK3CA group
- ERBB3 -> PIK3CA group
- ERBB4 -> 134168225 [STAT5B] (phosphorylation)
- the complex of ERBB3 + ERBB2 -> SHC1 group (phosphorylation)
- the complex of ERBB3 + ERBB2 -> GRB2
- NRG3 -> ERBB4
- the complex of ERBB4 + ERBB2 -> SHC1 group (phosphorylation)
- the complex of ERBB4 + ERBB2 -> GRB2; PIK3CA group

Genes
- PIK3CA (134155599): phosphatidylinositol-4,5-bisphosphate 3-kinase catalytic subunit alpha/beta/delta [K00922; EC 2.7.1.153]
- PIK3CD (134156362): phosphatidylinositol-4,5-bisphosphate 3-kinase catalytic subunit alpha/beta/delta [K00922; EC 2.7.1.153]
- PIK3CB (134160838): phosphatidylinositol-4,5-bisphosphate 3-kinase catalytic subunit alpha/beta/delta [K00922; EC 2.7.1.153]
- PLCG1 (134159299): phosphatidylinositol phospholipase C, gamma-1 [K01116; EC 3.1.4.11]
- 134167834: phosphatidylinositol phospholipase C, gamma-1 [K01116; EC 3.1.4.11]
- PIK3R1 (134160385): phosphoinositide-3-kinase regulatory subunit alpha/beta/delta [K02649]
- PIK3R3 (134165835): phosphoinositide-3-kinase regulatory subunit alpha/beta/delta [K02649]
- PIK3R2 (134168154): phosphoinositide-3-kinase regulatory subunit alpha/beta/delta [K02649]
- PRKCA (134160514): classical protein kinase C alpha type [K02677; EC 2.7.11.13]
- GSK3B (134163757): glycogen synthase kinase 3 beta [K03083; EC 2.7.11.26]
- SOS1 (134161490): son of sevenless [K03099]
- SOS2 (134172482): son of sevenless [K03099]
- EGF (134172989): epidermal growth factor [K04357]
- EGFR (134167097): epidermal growth factor receptor [K04361; EC 2.7.10.1]
- GRB2 (134174659): growth factor receptor-bound protein 2 [K04364]
- BRAF (134162533): B-Raf proto-oncogene serine/threonine-protein kinase [K04365; EC 2.7.11.1]
- RAF1 (134164591): RAF proto-oncogene serine/threonine-protein kinase [K04366; EC 2.7.11.1]
- MAP2K1 (134155031): mitogen-activated protein kinase kinase 1 [K04368; EC 2.7.12.2]
- MAP2K2 (134166987): mitogen-activated protein kinase kinase 2 [K04369; EC 2.7.12.2]
- MAPK1 (134170228): mitogen-activated protein kinase 1/3 [K04371; EC 2.7.11.24]
- MYC (134167882): Myc proto-oncogene protein [K04377]
- PAK2 (134157517): p21-activated kinase 2 [K04410; EC 2.7.11.1]
- MAP2K4 (134159539): mitogen-activated protein kinase kinase 4 [K04430; EC 2.7.12.2]
- MAP2K7 (134155495): mitogen-activated protein kinase kinase 7 [K04431; EC 2.7.12.2]
- CRK (134162192): C-crk adapter molecule crk [K04438]
- CRKL (134170164): C-crk adapter molecule crk [K04438]
- MAPK8 (134157610): mitogen-activated protein kinase 8/9/10 (c-Jun N-terminal kinase) [K04440; EC 2.7.11.24]
- MAPK10 (134166110): mitogen-activated protein kinase 8/9/10 (c-Jun N-terminal kinase) [K04440; EC 2.7.11.24]
- MAPK9 (134173696): mitogen-activated protein kinase 8/9/10 (c-Jun N-terminal kinase) [K04440; EC 2.7.11.24]
- JUN (134165930): transcription factor AP-1 [K04448]
- AKT1 (134168417): RAC serine/threonine-protein kinase [K04456; EC 2.7.11.1]
- AKT3 (134173394): RAC serine/threonine-protein kinase [K04456; EC 2.7.11.1]
- AKT2 (134174047): RAC serine/threonine-protein kinase [K04456; EC 2.7.11.1]
- CAMK2A (134159216): calcium/calmodulin-dependent protein kinase (CaM kinase) II [K04515; EC 2.7.11.17]
- CAMK2D (134164768): calcium/calmodulin-dependent protein kinase (CaM kinase) II [K04515; EC 2.7.11.17]
- CAMK2G (134174512): calcium/calmodulin-dependent protein kinase (CaM kinase) II [K04515; EC 2.7.11.17]
- RPS6KB2 (134156612): ribosomal protein S6 kinase beta [K04688; EC 2.7.11.1]
- RPS6KB1 (134162849): ribosomal protein S6 kinase beta [K04688; EC 2.7.11.1]
- CBL (134163069): E3 ubiquitin-protein ligase CBL [K04707; EC 2.3.2.27]
- ERBB2 (134169433): receptor tyrosine-protein kinase erbB-2 [K05083; EC 2.7.10.1]
- ERBB3 (134169801): receptor tyrosine-protein kinase erbB-3 [K05084; EC 2.7.10.1]
- ERBB4 (134155189): receptor tyrosine-protein kinase erbB-4 [K05085; EC 2.7.10.1]
- NRG2 (134156871): neuregulin 2 [K05456]
- NRG3 (134163730): neuregulin 3 [K05457]
- SRC (134175889): tyrosine-protein kinase Src [K05704; EC 2.7.10.2]
- PTK2 (134167836): focal adhesion kinase 1 [K05725; EC 2.7.10.2]
- PAK3 (134174867): p21-activated kinase 3 [K05733; EC 2.7.11.1]
- PAK6 (134166017): p21-activated kinase 6 [K05735; EC 2.7.11.1]
- PLCG2 (134163460): phosphatidylinositol phospholipase C, gamma-2 [K05859; EC 3.1.4.11]
- SHC1 (134170670): SHC-transforming protein 1 [K06279]
- ABL1 (134175404): abelson tyrosine-protein kinase 1 [K06619; EC 2.7.10.2]
- MTOR (134156626): serine/threonine-protein kinase mTOR [K07203; EC 2.7.11.1]
- EIF4EBP1 (134164836): eukaryotic translation initiation factor 4E binding protein 1 [K07205]
- KRAS (134172044): GTPase KRas [K07827]
- NRAS (134157089): GTPase NRas [K07828]
- ABL2 (134155279): abelson tyrosine-protein kinase 2 [K08887; EC 2.7.10.2]
- GAB1 (134173369): GRB2-associated-binding protein 1 [K09593]
- AREG (134165340): amphiregulin [K09782]
- 134168225: signal transducer and activator of transcription 5B [K11224]
- SHC2 (134166922): SHC-transforming protein 2 [K17447]
- SHC3 (134159166): SHC-transforming protein 3 [K17448]
- SHC4 (134168856): SHC-transforming protein 4 [K17449]
- PRKCB (134161689): classical protein kinase C beta type [K19662; EC 2.7.11.13]
- PRKCG (134174504): classical protein kinase C gamma type [K19663; EC 2.7.11.13]
